Organism: Astyanax mexicanus. Proteins placed by automatic annotation (unreviewed entries).

Sub-pathway: alpha-D-mannose 1-phosphate from D-fructose 6-phosphate
Step 1 of 2: mannose-6-phosphate isomerase (EC 5.3.1.8). Genes: ENSAMXG00000034293.1 (W5LIQ3)
  D-mannose 6-phosphate = D-fructose 6-phosphate [RHEA:12356]
Step 2 of 2: phosphomannomutase (EC 5.4.2.8). Genes: ENSAMXG00000042405.1 (A0A3B1IMN9), ENSAMXG00000029803.1 (A0A3B1J0V0)
  alpha-D-mannose 1-phosphate = D-mannose 6-phosphate [RHEA:11140]

Not placed at a step:
Other members. Genes: ENSAMXG00000032893.1 (A0A3B1KGF3)

Pathway: GDP-alpha-D-mannose biosynthesis (nucleotide-sugar biosynthesis) in Astyanax mexicanus.
